# ABC transporters - Pantoea agglomerans C410P1
KEGG pathway pagc02010
Organism: Pantoea agglomerans C410P1 (Prokaryotes > Bacteria > Enterobacteria > Pantoea)
The steps and any description are KEGG's general ones. This genome's genes are matched to them by orthology.
Class: Environmental Information Processing > Membrane transport

The ATP-binding cassette (ABC) transporters form one of the largest known protein families, and are widespread in bacteria, archaea, and eukaryotes. They couple ATP hydrolysis to active transport of a wide variety of substrates such as ions, sugars, lipids, sterols, peptides, proteins, and drugs. The structure of a prokaryotic ABC transporter usually consists of three components; typically two integral membrane proteins each having six transmembrane segments, two peripheral proteins that bind and hydrolyze ATP, and a periplasmic (or lipoprotein) substrate-binding protein. Many of the genes for the three components form operons as in fact observed in many bacterial and archaeal genomes. On the other hand, in a typical eukaryotic ABC transporter, the membrane spanning protein and the ATP-binding protein are fused, forming a multi-domain protein with the membrane-spanning domain (MSD) and the nucleotide-binding domain (NBD).

## Interactions and regulation (reference wiring, genes placed by orthology)
  Sulfate/Thiosulfate is linked to the complex of BEE12_01690 [cysA] + BEE12_01695 [cysW] + BEE12_01700 [cysU] + BEE12_01705 [cysP] (relation type not given).
  Orthophosphate is linked to the complex of BEE12_01920 [pstB]/BEE12_06830 [pstB] + BEE12_01925 [pstA]/BEE12_06825 [pstA] + BEE12_01930 [pstC]/BEE12_06820 [pstC] + BEE12_06815 [pstS]/BEE12_11385 [pstS] (relation type not given).
  Nitrate/Nitrite/Cyanate is linked to the complex of BEE12_15140 [nrtC] + BEE12_15135 [nrtB] + BEE12_15130 [nrtA] (relation type not given).
  L-Lysine/L-Arginine/L-Ornithine is linked to the complex of BEE12_00405 [argT]/BEE12_17025 [argT] + BEE12_01195 [hisQ] + BEE12_01190 [hisM] + BEE12_01185 [hisP] (relation type not given).
  L-Glutamine is linked to the complex of glnQ + BEE12_13095 [glnP] + BEE12_13100 [glnH] (relation type not given).
  Orthophosphoric monoester is linked to the complex of BEE12_19185 [phnC] + BEE12_19170 [phnE]/BEE12_19175 [phnE] + BEE12_19180 [phnD] (relation type not given).
  L-Histidine is linked to the complex of BEE12_01185 [hisP] + BEE12_01195 [hisQ] + BEE12_01190 [hisM] + BEE12_01200 [hisJ] (relation type not given).
  Lipopolysaccharide is linked to the complex of BEE12_00425 [wzt] + BEE12_00430 [wzm] (relation type not given).
  Taurine is linked to the complex of tauB + BEE12_05030 [tauC] + BEE12_05040 [tauA] (relation type not given).
  Alkanesulfonate is linked to the complex of BEE12_13570 [ssuB] + ssuC + BEE12_13585 [ssuA]/BEE12_22940 [ssuA] (relation type not given).
  4-Amino-5-hydroxymethyl-2-methylpyrimidine/N-Formyl-4-amino-5-aminomethyl-2-methylpyrimidine is linked to the complex of BEE12_21025 [thiZ] + BEE12_21030 [thiX] + BEE12_21035 [thiY] (relation type not given).
  L-Arginine is linked to the complex of BEE12_13315 [artP] + BEE12_13305 [artQ] + artM + BEE12_13310 [artI] + BEE12_13295 [artJ] (relation type not given).
  L-Glutamate/L-Aspartate is linked to the complex of artP + BEE12_12300 [gltJ] + BEE12_12295 [gltK] + BEE12_12305 [gltI] (relation type not given).
  Octopine/Nopaline is linked to the complex of BEE12_13070 [occP]/BEE12_21625 [occP] + BEE12_13060 [occQ] + BEE12_13065 [occM]/BEE12_21620 [occM] + BEE12_13055 [occT]/BEE12_21610 [occT] (relation type not given).
  Thiamine is linked to the complex of thiQ + thiP + BEE12_10240 [thiB] (relation type not given).
  Fe3+ is linked to the complex of BEE12_03690 [afuC]/BEE12_16760 [afuC] + BEE12_03680 [afuB] + BEE12_03685 [afuA]/BEE12_16770 [afuA] (relation type not given).
  Molybdate is linked to the complex of BEE12_12685 [modF] + BEE12_12705 [modC] + modB + BEE12_12695 [modA]/BEE12_16475 [modA]/BEE12_20355 [modA] (relation type not given).
  L-Cystine is linked to the complex of BEE12_18635 [tcyC] + BEE12_18640 [tcyB] + BEE12_18645 [tcyA] (relation type not given).
  L-Amino acid is linked to the complex of BEE12_04685 [aapP] + BEE12_04680 [aapM] + BEE12_04675 [aapQ] + BEE12_04670 [aapJ] (relation type not given).
  Lipoprotein is linked to the complex of BEE12_14375 [lolD] + BEE12_14370 [lolC_E_F]/BEE12_14380 [lolC_E_F] (relation type not given).
  Putrescine is linked to the complex of BEE12_13280 [potI] + BEE12_13265 [potF] + BEE12_13275 [potH] (relation type not given).
  Lipopolysaccharide is linked to the complex of BEE12_09085 [lptB] + BEE12_09510 [lptG] + BEE12_09505 [lptF] (relation type not given).
  Heme is linked to the complex of BEE12_01420 [ccmA] + BEE12_01415 [ccmB] + BEE12_01410 [ccmC] (relation type not given).
  Maltose/Maltodextrin is linked to the complex of BEE12_08445 [malK] group (BEE12_08445 [malK], BEE12_19335 [malK], BEE12_19835 [malK], BEE12_20430 [msmX]) + malG + malF + BEE12_19830 [malE] (relation type not given).
  Betaine/Choline/L-Proline is linked to the complex of BEE12_02465 [proV] + BEE12_02470 [proW] + BEE12_02475 [proX] (relation type not given).
  Betaine/Choline/L-Proline is linked to the complex of BEE12_12980 [opuA]/BEE12_16885 [opuA] + BEE12_12975 [opuBD] group (BEE12_12975 [opuBD], BEE12_12985 [opuBD], BEE12_16870 [opuBD], BEE12_16880 [opuBD]) + BEE12_12970 [opuC]/BEE12_16875 [opuC] (relation type not given).
  Galactose oligosaccharide/Cyclomaltodextrin/Maltodextrin is linked to the complex of BEE12_08445 [malK] group + BEE12_19350 [ganQ] + BEE12_19345 [ganP] + BEE12_19340 [cycB] (relation type not given).
  L-Valine/L-Leucine/L-Isoleucine is linked to the complex of livF + BEE12_05470 [livG] + BEE12_05475 [livM] + BEE12_05480 [livH] + BEE12_05485 [livK] (relation type not given).
  Melibiose/Raffinose/Isomaltotriose is linked to the complex of BEE12_20430 [msmX] + BEE12_08465 [msmG] + BEE12_08460 [msmF] + BEE12_08455 [msmE] (relation type not given).
  Mannitol/D-Sorbitol is linked to BEE12_08445 [malK] group (relation type not given).
  D-Methionine is linked to the complex of BEE12_10840 [metN]/BEE12_19795 [metN] + BEE12_10835 [metI]/BEE12_19800 [metI] + metQ/BEE12_19790 [metQ] (relation type not given).
  Urea is linked to the complex of BEE12_09975 [urtE]/BEE12_12750 [urtE] + BEE12_09980 [urtD] + BEE12_09985 [urtC] + BEE12_09990 [urtB] + BEE12_09995 [urtA] (relation type not given).
  Sucrose/Maltose/alpha,alpha-Trehalose is linked to BEE12_20430 [msmX] (relation type not given).
  Oligopeptide is linked to the complex of BEE12_17550 [oppF] + BEE12_17555 [oppD] + BEE12_17560 [oppC] + oppB + BEE12_17185 [oppA]/BEE12_17570 [oppA]/BEE12_17575 [oppA] (relation type not given).
  Dipeptide/Heme/5-Aminolevulinate is linked to the complex of BEE12_07280 [dppF] + BEE12_07275 [dppD] + BEE12_07270 [dppC] + BEE12_07260 [dppA]/BEE12_17015 [dppA] (relation type not given).
  alpha,alpha-Trehalose/Maltose is linked to BEE12_08445 [malK]/BEE12_19335 [malK]/BEE12_19835 [malK] (relation type not given).
  Glutathione is linked to the complex of BEE12_13175 [gsiA] + BEE12_13190 [gsiD]/BEE12_14845 [gsiD] + BEE12_13185 [gsiC]/BEE12_14840 [gsiC] + BEE12_13180 [gsiB]/BEE12_14835 [gsiB] (relation type not given).
  Cellobiose is linked to BEE12_20430 [msmX] (relation type not given).
  alpha-1,5-L-Arabinobiose/alpha-1,5-L-Arabinotriose/alpha-1,5-L-Arabinotetraose is linked to BEE12_20430 [msmX] (relation type not given).
  Chitobiose is linked to BEE12_20430 [msmX] (relation type not given).
  Phospholipid is linked to the complex of BEE12_09115 [mlaF] + BEE12_09120 [mlaE] + BEE12_09130 [mlaC] + BEE12_09125 [mlaD] + BEE12_09135 [mlaB] (relation type not given).
  Vitamin B12 is linked to the complex of BEE12_15375 [btuC] + BEE12_10650 [btuF] (relation type not given).
  Coelichelin/Fe-enterobactin is linked to the complex of BEE12_09200 [fepB] + BEE12_09210 [fepD] + fecE + BEE12_09215 [fepG] (relation type not given).
  Fe(III)hydroxamate is linked to the complex of BEE12_10625 [fhuD] + BEE12_10620 [fhuC] (relation type not given).
  D-Glucose/D-Mannose is linked to BEE12_20430 [msmX] (relation type not given).
  Zinc cation is linked to the complex of BEE12_18375 [znuC] + BEE12_18380 [znuB] + BEE12_18370 [znuA] (relation type not given).
  Fe2+/Manganese is linked to the complex of BEE12_21265 [sitB] + BEE12_21255 [sitD] + BEE12_21260 [sitC] + BEE12_21270 [sitA] (relation type not given).
  L-Arabinose is linked to the complex of araG + BEE12_15925 [araH] + BEE12_15915 [araF] (relation type not given).
  Methyl beta-D-galactoside is linked to the complex of BEE12_00720 [mglA] + BEE12_00715 [mglC] + BEE12_00725 [mglB] (relation type not given).
  D-Xylose is linked to the complex of BEE12_06870 [xylG] + BEE12_06875 [xylH] + BEE12_06865 [xylF] (relation type not given).
  AI-2/D-Ribose/D-Xylose is linked to the complex of BEE12_06695 [rbsA]/BEE12_16625 [rbsA]/BEE12_19160 [rbsA] + BEE12_06690 [rbsC]/BEE12_16630 [rbsC]/BEE12_19155 [rbsC] + BEE12_06685 [rbsB] group (BEE12_06685 [rbsB], BEE12_16620 [rbsB], BEE12_19150 [rbsB], BEE12_20815 [rbsB]) (relation type not given).
  D-Galactofuranose is linked to the complex of BEE12_15880 [ytfQ] + BEE12_15885 [ytfR] + BEE12_15890 [ytfT]/BEE12_15895 [ytfT] (relation type not given).
  Erythritol is linked to the complex of BEE12_14550 [eryE]/BEE12_15185 [eryE] + BEE12_14555 [eryF]/BEE12_15190 [eryF] + BEE12_14540 [eryG]/BEE12_15175 [eryG] (relation type not given).
  sn-Glycerol 3-phosphate is linked to the complex of ugpC + BEE12_05450 [ugpE] + BEE12_05455 [ugpA] + BEE12_05460 [ugpB] (relation type not given).
  myo-Inositol is linked to the complex of BEE12_00120 [inositol transport system ATP-binding protein] + BEE12_00115 [inositol transport system permease protein] + BEE12_00125 [inositol transport system substrate-binding protein]/BEE12_05815 [inositol transport system substrate-binding protein] (relation type not given).

## Genes
  BEE12_01705: thiosulfate transporter subunit [K02048]
  BEE12_06270: sulfate transporter subunit [K23163]
  BEE12_01700: sulfate ABC transporter permease subunit CysT [K02046]
  BEE12_01695: sulfate ABC transporter permease subunit CysW [K02047]
  BEE12_01690: sulfate/thiosulfate transporter subunit [K02045; EC 7.3.2.3]
  BEE12_15130: nitrate/bicarbonate ABC transporter substrate-binding protein [K15576]
  BEE12_15135: nitrate ABC transporter, permease protein [K15577]
  BEE12_15140: nitrate ABC transporter ATP-binding protein [K15578; EC 7.3.2.4]
  BEE12_05040: taurine ABC transporter substrate-binding protein [K15551]
  BEE12_05030: taurine transporter subunit [K15552]
  tauB (BEE12_05035): taurine transporter ATP-binding subunit [K10831; EC 7.6.2.7]
  BEE12_13585: aliphatic sulfonate ABC transporter substrate-binding protein [K15553]
  BEE12_22940: ABC transporter [K15553]
  ssuC (BEE12_13575): alkanesulfonate transporter permease subunit [K15554]
  BEE12_13570: aliphatic sulfonates ABC transporter ATP-binding protein [K15555; EC 7.6.2.14]
  BEE12_21035: thiamine biosynthesis protein [K15598]
  BEE12_21030: ABC transporter permease [K15599]
  BEE12_21025: nitrate/sulfonate/bicarbonate ABC transporter ATP-binding protein [K15600]
  BEE12_12695: molybdate ABC transporter substrate-binding protein [K02020]
  BEE12_16475: molybdenum ABC transporter substrate-binding protein [K02020]
  BEE12_20355: molybdate ABC transporter substrate-binding protein [K02020]
  modB (BEE12_12700): molybdate ABC transporter permease [K02018]
  BEE12_12705: molybdenum ABC transporter ATP-binding protein [K02017; EC 7.3.2.5]
  BEE12_12685: molybdate ABC transporter ATP-binding protein ModF [K05776]
  BEE12_03685: ABC transporter substrate-binding protein [K02012]
  BEE12_16770: iron ABC transporter substrate-binding protein [K02012]
  BEE12_03680: ABC transporter permease [K02011]
  BEE12_03690: spermidine/putrescine ABC transporter ATP-binding protein [K02010; EC 7.2.2.7]
  BEE12_16760: sugar ABC transporter substrate-binding protein [K02010; EC 7.2.2.7]
  BEE12_10240: thiamine ABC transporter substrate binding subunit [K02064]
  thiP (BEE12_10235): thiamine/thiamine pyrophosphate ABC transporter permease ThiP [K02063]
  thiQ (BEE12_10230): thiamine ABC transporter ATP-binding protein [K02062; EC 7.6.2.15]
  BEE12_13265: spermidine/putrescine ABC transporter substrate-binding protein PotF [K11073]
  BEE12_13280: putrescine ABC transporter permease PotI [K11074]
  BEE12_13275: putrescine ABC transporter permease PotH [K11075]
  BEE12_02475: glycine betaine ABC transporter substrate-binding protein [K02002]
  BEE12_02470: proline/betaine ABC transporter permease ProW [K02001]
  BEE12_02465: glycine betaine/L-proline ABC transporter ATP-binding protein [K02000; EC 7.6.2.9]
  BEE12_12970: osmoprotectant uptake system substrate-binding protein [K05845]
  BEE12_16875: glycine/betaine ABC transporter substrate-binding protein [K05845]
  BEE12_12975: osmoprotectant uptake system permease [K05846]
  BEE12_12985: osmoprotectant uptake system permease [K05846]
  BEE12_16870: glycine/betaine ABC transporter permease [K05846]
  BEE12_16880: choline ABC transporter permease [K05846]
  BEE12_12980: ATP-binding protein [K05847; EC 7.6.2.9]
  BEE12_16885: glycine/betaine ABC transporter ATP-binding protein [K05847; EC 7.6.2.9]
  BEE12_19830: maltose ABC transporter substrate-binding protein MalE [K10108]
  malF (BEE12_19825): maltose transporter [K10109]
  malG (BEE12_19820): maltose transporter permease [K10110]
  BEE12_08445: ABC transporter ATP-binding protein [K10111; EC 7.5.2.-]
  BEE12_19335: sugar ABC transporter ATP-binding protein [K10111; EC 7.5.2.-]
  BEE12_19835: maltose/maltodextrin transporter ATP-binding protein [K10111; EC 7.5.2.-]
  BEE12_20430: ABC transporter [K10112; EC 7.5.2.-]
  BEE12_19340: cyclodextrin-binding protein [K15770]
  BEE12_19345: sugar ABC transporter permease [K15771]
  BEE12_19350: sugar ABC transporter permease [K15772]
  BEE12_08455: ABC transporter substrate-binding protein [K10117]
  BEE12_08460: hypothetical protein [K10118]
  BEE12_08465: ABC transporter permease [K10119]
  BEE12_09130: phospholipid-binding protein MlaC [K07323]
  BEE12_09125: outer membrane lipid asymmetry maintenance protein MlaD [K02067]
  BEE12_09120: ABC transporter permease [K02066]
  BEE12_09135: anti-sigma B factor antagonist [K07122]
  BEE12_09115: ABC transporter ATP-binding protein [K02065]
  BEE12_06685: D-ribose ABC transporter substrate-binding protein RbsB [K10439]
  BEE12_16620: ABC transporter substrate-binding protein [K10439]
  BEE12_19150: transcriptional regulator [K10439]
  BEE12_20815: rhizopine-binding protein [K10439]
  BEE12_06690: ribose ABC transporter permease [K10440]
  BEE12_16630: ribose ABC transporter permease [K10440]
  BEE12_19155: ribose ABC transporter permease [K10440]
  BEE12_06695: ribose ABC transporter ATP-binding protein RbsA [K10441; EC 7.5.2.7]
  BEE12_16625: ABC transporter [K10441; EC 7.5.2.7]
  BEE12_19160: D-xylose ABC transporter ATP-binding protein [K10441; EC 7.5.2.7]
  BEE12_06700: D-ribose pyranase [K06726; EC 5.4.99.62]
  BEE12_15915: sugar ABC transporter substrate-binding protein [K10537]
  BEE12_15925: L-arabinose ABC transporter permease AraH [K10538]
  araG (BEE12_15920): L-arabinose ABC transporter ATP-binding protein AraG [K10539; EC 7.5.2.12]
  BEE12_15880: sugar ABC transporter substrate-binding protein [K23508]
  BEE12_15890: sugar ABC transporter permease [K23509]
  BEE12_15895: sugar ABC transporter permease YjfF [K23509]
  BEE12_15885: sugar ABC transporter ATP-binding protein [K10820; EC 7.5.2.9]
  BEE12_00725: methyl-galactoside ABC transporter substrate-binding protein [K10540]
  BEE12_00715: galactoside ABC transporter permease MglC [K10541]
  BEE12_00720: galactose/methyl galactoside ABC transporter ATP-binding protein MglA [K10542; EC 7.5.2.11]
  BEE12_06865: D-xylose ABC transporter substrate-binding protein [K10543]
  BEE12_06875: sugar ABC transporter permease [K10544]
  BEE12_06870: xylose ABC transporter ATP-binding protein [K10545; EC 7.5.2.10]
  BEE12_14540: D-ribose ABC transporter substrate-binding protein [K17202]
  BEE12_15175: ABC transporter substrate-binding protein [K17202]
  BEE12_14555: sugar ABC transporter permease [K17203]
  BEE12_15190: sugar ABC transporter permease [K17203]
  BEE12_14550: sugar ABC transporter ATP-binding protein [K17204]
  BEE12_15185: sugar ABC transporter ATP-binding protein [K17204]
  BEE12_00125: rhizopine-binding protein [K17213]
  BEE12_05815: rhizopine-binding protein [K17213]
  BEE12_00115: ABC transporter [K17214]
  BEE12_00120: D-xylose ABC transporter ATP-binding protein [K17215]
  BEE12_05460: sn-glycerol-3-phosphate ABC transporter substrate-binding protein [K05813]
  BEE12_05455: glycerol-3-phosphate transporter permease [K05814]
  BEE12_05450: glycerol-3-phosphate transporter [K05815]
  ugpC (BEE12_05445): sn-glycerol-3-phosphate ABC transporter ATP-binding protein UgpC [K05816; EC 7.6.2.10]
  BEE12_06815: phosphate ABC transporter substrate-binding protein PstS [K02040]
  BEE12_11385: phosphate ABC transporter substrate-binding protein [K02040]
  BEE12_01930: phosphate ABC transporter permease [K02037]
  BEE12_06820: phosphate ABC transporter permease subunit PstC [K02037]
  BEE12_01925: phosphate ABC transporter, permease protein PstA [K02038]
  BEE12_06825: phosphate ABC transporter, permease protein PstA [K02038]
  BEE12_01920: phosphate ABC transporter ATP-binding protein [K02036; EC 7.3.2.1]
  BEE12_06830: phosphate ABC transporter ATP-binding protein [K02036; EC 7.3.2.1]
  BEE12_19180: phosphonate ABC transporter substrate-binding protein [K02044]
  BEE12_19170: phosphonate ABC transporter, permease protein PhnE [K02042]
  BEE12_19175: phosphonate ABC transporter, permease protein PhnE [K02042]
  BEE12_19185: phosphonate ABC transporter ATP-binding protein [K02041; EC 7.3.2.2]
  BEE12_00405: ABC transporter substrate-binding protein [K10013]
  BEE12_17025: ABC transporter substrate-binding protein [K10013]
  BEE12_01190: amino acid ABC transporter permease [K10015]
  BEE12_01195: amino acid ABC transporter permease [K10016]
  BEE12_01185: histidine/lysine/arginine/ornithine ABC transporter ATP-binding protein [K10017; EC 7.4.2.1]
  BEE12_01200: histidine ABC transporter substrate-binding protein HisJ [K10014]
  BEE12_13100: glutamine ABC transporter substrate-binding protein GlnH [K10036]
  BEE12_13095: glutamine ABC transporter permease GlnP [K10037]
  glnQ (BEE12_13090): glutamine ABC transporter ATP-binding protein [K10038; EC 7.4.2.1]
  BEE12_13295: arginine ABC transporter substrate-binding protein [K09996]
  BEE12_13310: arginine ABC transporter substrate-binding protein [K09997]
  artM (BEE12_13300): arginine transporter permease subunit ArtM [K09998]
  BEE12_13305: arginine transporter permease subunit ArtQ [K09999]
  BEE12_13315: arginine ABC transporter ATP-binding protein ArtP [K10000; EC 7.4.2.1]
  BEE12_12305: glutamate/aspartate ABC transporter substrate-binding protein [K10001]
  BEE12_12295: amino acid ABC transporter permease [K10002]
  BEE12_12300: amino acid ABC transporter permease [K10003]
  artP (BEE12_12290): arginine transporter ATP-binding subunit [K10004; EC 7.4.2.1]
  BEE12_13055: ABC transporter substrate-binding protein [K10018]
  BEE12_21610: ABC transporter substrate-binding protein [K10018]
  BEE12_13065: ABC transporter permease [K10019]
  BEE12_21620: ABC transporter permease [K10019]
  BEE12_13060: ABC transporter permease [K10020]
  BEE12_13070: histidine/lysine/arginine/ornithine ABC transporter ATP-binding protein [K10021; EC 7.4.2.1]
  BEE12_21625: histidine/lysine/arginine/ornithine ABC transporter ATP-binding protein [K10021; EC 7.4.2.1]
  BEE12_04670: amino acid ABC transporter substrate-binding protein [K09969]
  BEE12_04675: amino acid ABC transporter permease [K09970]
  BEE12_04680: amino acid ABC transporter permease [K09971]
  BEE12_04685: ABC transporter ATP-binding protein [K09972; EC 7.4.2.1]
  BEE12_18645: cystine transporter subunit [K02424]
  BEE12_18640: amino acid ABC transporter permease [K10009]
  BEE12_18635: L-cystine ABC transporter ATP-binding protein YecC [K10010; EC 7.4.2.1]
  BEE12_05485: leucine ABC transporter subunit substrate-binding protein LivK [K01999]
  BEE12_05480: branched-chain amino acid ABC transporter permease LivH [K01997]
  BEE12_05475: high-affinity branched-chain amino acid ABC transporter permease LivM [K01998]
  BEE12_05470: high-affinity branched-chain amino acid ABC transporter ATP-binding protein LivG [K01995]
  livF (BEE12_05465): branched-chain amino acid ABC transporter ATP-binding protein [K01996]
  metQ (BEE12_10830): DL-methionine transporter substrate-binding subunit [K02073]
  BEE12_19790: metal ABC transporter substrate-binding protein [K02073]
  metQ (BEE12_20365): DL-methionine transporter substrate-binding subunit [K02073]
  BEE12_10835: DL-methionine transporter permease subunit [K02072]
  BEE12_19800: metal ABC transporter permease [K02072]
  BEE12_10840: D-methionine ABC transporter, ATP-binding protein [K02071]
  BEE12_19795: hypothetical protein [K02071]
  BEE12_09995: urea ABC transporter substrate-binding protein [K11959]
  BEE12_09990: urea ABC transporter permease subunit UrtB [K11960]
  BEE12_09985: urea ABC transporter permease subunit UrtC [K11961]
  BEE12_09980: urea ABC transporter ATP-binding protein UrtD [K11962]
  BEE12_09975: urea ABC transporter ATP-binding subunit UrtE [K11963]
  BEE12_12750: ABC transporter ATP-binding protein [K11963]
  BEE12_17185: oligopeptide ABC transporter substrate-binding protein OppA [K15580]
  BEE12_17570: oligopeptide ABC transporter substrate-binding protein OppA [K15580]
  BEE12_17575: oligopeptide ABC transporter substrate-binding protein OppA [K15580]
  oppB (BEE12_17565): oligopeptide transporter permease [K15581]
  BEE12_17560: peptide ABC transporter permease [K15582]
  BEE12_17555: oligopeptide ABC transporter ATP-binding protein OppD [K15583]
  BEE12_17550: oligopeptide ABC transporter ATP-binding protein OppF [K10823]
  BEE12_07260: peptide ABC transporter substrate-binding protein [K12368]
  BEE12_17015: peptide ABC transporter substrate-binding protein [K12368]
  BEE12_07270: dipeptide ABC transporter permease DppC [K12370]
  BEE12_07275: dipeptide ABC transporter ATP-binding protein [K12371]
  BEE12_07280: dipeptide ABC transporter ATP-binding protein [K12372]
  BEE12_17250: peptide ABC transporter substrate-binding protein SapA [K19226]
  BEE12_17255: antimicrobial peptide ABC transporter permease SapB [K19227]
  BEE12_17285: antimicrobial peptide ABC transporter permease SapC [K19228]
  BEE12_17290: peptide ABC transporter ATP-binding protein [K19229]
  BEE12_17295: peptide ABC transporter ATP-binding protein [K19230]
  BEE12_13180: glutathione ABC transporter substrate-binding protein GsiB [K13889]
  BEE12_14835: ABC transporter substrate-binding protein [K13889]
  BEE12_13185: glutathione ABC transporter permease GsiC [K13890]
  BEE12_14840: glutathione ABC transporter permease GsiC [K13890]
  BEE12_13190: glutathione ABC transporter permease GsiD [K13891]
  BEE12_14845: glutathione ABC transporter permease GsiD [K13891]
  BEE12_13175: glutathione ABC transporter ATP-binding protein GsiA [K13892]
  BEE12_00845: antibiotic ABC transporter substrate-binding protein [K13893]
  BEE12_00850: microcin C ABC transporter permease YejB [K13894]
  BEE12_00855: microcin ABC transporter permease [K13895]
  BEE12_00860: microcin C ABC transporter ATP-binding protein YejF [K13896]
  BEE12_09200: Fe2+-enterobactin ABC transporter substrate-binding protein [K23185]
  BEE12_09210: ABC transporter permease [K23186]
  BEE12_09215: iron ABC transporter permease [K23187]
  fecE (BEE12_09220): iron-dicitrate transporter ATP-binding subunit [K23188; EC 7.2.2.17, 7.2.2.-]
  BEE12_10625: iron-hydroxamate transporter substrate-binding subunit [K23227]
  BEE12_10620: iron-hydroxamate transporter ATP-binding subunit [K10829; EC 7.2.2.16]
  BEE12_10650: vitamin B12 ABC transporter substrate-binding protein BtuF [K06858]
  BEE12_15375: vitamin B12 ABC transporter permease BtuC [K06073]
  BEE12_18370: zinc ABC transporter substrate-binding protein [K09815]
  BEE12_18380: zinc ABC transporter permease [K09816]
  BEE12_18375: zinc ABC transporter ATP-binding protein ZnuC [K09817; EC 7.2.2.20]
  BEE12_21270: iron ABC transporter substrate-binding protein [K11604]
  BEE12_21260: hypothetical protein [K11605]
  BEE12_21255: iron ABC transporter permease [K11606]
  BEE12_21265: manganese/iron transporter ATP-binding protein [K11607]
  BEE12_00430: ABC transporter permease [K09690]
  BEE12_00425: ABC transporter ATP-binding protein [K09691; EC 7.5.2.14]
  BEE12_14370: outer membrane-specific lipoprotein transporter subunit LolC [K09808]
  BEE12_14380: lipoprotein transporter subunit LolE [K09808]
  BEE12_14375: lipoprotein releasing system, ATP-binding protein [K09810; EC 7.6.2.-]
  BEE12_01405: heme exporter protein CcmD [K02196]
  BEE12_01410: heme ABC transporter permease [K02195]
  BEE12_01415: heme exporter protein CcmB [K02194]
  BEE12_01420: heme ABC transporter ATP-binding protein CcmA [K02193; EC 7.6.2.5]
  BEE12_09505: lipopolysaccharide ABC transporter permease LptF [K07091]
  BEE12_09510: lipopolysaccharide ABC transporter permease LptG [K11720]
  BEE12_09085: LPS export ABC transporter ATP-binding protein [K06861; EC 7.5.2.5]
  BEE12_05500: cell division protein FtsX [K09811]
  BEE12_05505: cell division ATP-binding protein FtsE [K09812]
  BEE12_07385: lipid ABC transporter permease/ATP-binding protein [K11085; EC 7.5.2.6]
  BEE12_13475: lipid ABC transporter permease/ATP-binding protein [K11085; EC 7.5.2.6]
  BEE12_23490: ABC transporter [K13409]
  BEE12_00950: ATP-binding protein [K12541]
  BEE12_09730: ATP-binding protein [K12541]
  BEE12_13380: cysteine/glutathione ABC transporter ATP-binding protein/permease CydC [K16012]
  BEE12_13385: cysteine/glutathione ABC transporter permease/ATP-binding protein CydD [K16013]
  BEE12_22430: macrolide ABC transporter permease/ATP-binding protein MacB [K05685; EC 7.6.2.-]
  BEE12_22635: macrolide ABC transporter permease/ATP-binding protein MacB [K05685; EC 7.6.2.-]
  BEE12_00920: multidrug ABC transporter permease/ATP-binding protein [K06159]
